One subsystem of EMBL GEMs Sphingobium baderi DE 13, a genome-scale metabolic model of Sphingobium baderi DE 13: 18 reactions and 16 genes.
The model file names no subsystems; reactions are grouped by the subsystem or pathway that their identifiers have in BiGG, VMH, KEGG or MetaCyc, so a group may be only a fragment of its pathway.

- H2O + (S)-3-Hydroxyisobutyryl-CoA -> CoA + H+ + 3-Hydroxy-2-methylpropanoate in the cytosol. 3-hydroxyisobutyryl-CoA hydrolase (EC 3.1.2.4), encoded by WP_062064553.1.
- NAD+ + 3-Hydroxy-2-methylpropanoate -> H+ + NADH + (S)-Methylmalonate semialdehyde in the cytosol. 3-hydroxyisobutyrate dehydrogenase (EC 1.1.1.35), encoded by WP_062066204.1 or WP_062067285.1.
- H+ + 2 Pyruvate -> (S)-2-Acetolactate + CO2 in the cytosol. Acetolactate synthase (EC 2.2.1.6), encoded by WP_062066326.1 and WP_062066330.1.
- (R)-2,3-Dihydroxy-3-methylbutanoate + NADP+ <-> (S)-2-Acetolactate + H+ + NADPH in the cytosol. Ketol-acid reductoisomerase (2,3-dihydroxy-3-methylbutanoate) (EC 1.1.1.86), encoded by WP_062066333.1.
- O2 + 2 Isobutyryl-CoA -> 2 H2O + 2 2-Methylprop-2-enoyl-CoA in the cytosol. Acyl CoA dehydrogenase  isobutyryl CoA (EC 1.3.99.2), encoded by WP_021244053.1 or WP_062063632.1.
- (R)-2,3-Dihydroxy-3-methylbutanoate -> 3-Methyl-2-oxobutanoate + H2O in the cytosol. Dihydroxy-acid dehydratase (2,3-dihydroxy-3-methylbutanoate) (EC 4.2.1.9), encoded by WP_062064230.1 or WP_062065312.1.
- 3-Methyl-2-oxobutanoate + Acetyl-CoA + H2O -> 3-Carboxy-3-hydroxy-4-methylpentanoate + CoA + H+ in the cytosol. 2-isopropylmalate synthase (EC 2.3.3.13), encoded by WP_062066345.1.
- 2-Isopropylmaleate + H2O <-> 3-Carboxy-3-hydroxy-4-methylpentanoate in the cytosol. 2-isopropylmalate hydratase (EC 4.2.1.33), encoded by WP_062067464.1 or (WP_062067461.1 and WP_062067464.1).
- 2-Oxoglutarate + L-Valine <-> 3-Methyl-2-oxobutanoate + L-Glutamate in the cytosol. Valine transaminase (EC 2.6.1.6), encoded by WP_062062505.1.
- 2-Oxoglutarate + L-Isoleucine <-> (S)-3-Methyl-2-oxopentanoate + L-Glutamate in the cytosol. Isoleucine transaminase (EC 2.6.1.42), encoded by WP_062062505.1.
- 2-Oxoglutarate + L-Leucine <-> 4-Methyl-2-oxopentanoate + L-Glutamate in the cytosol. Leucine transaminase (EC 2.6.1.67), encoded by WP_062062505.1.
- 3-Carboxy-2-hydroxy-4-methylpentanoate + NAD+ -> 3-Carboxy-4-methyl-2-oxopentanoate + H+ + NADH in the cytosol. 3-isopropylmalate dehydrogenase (EC 1.1.1.85), encoded by WP_021246779.1.
- 3-Carboxy-4-methyl-2-oxopentanoate + H+ -> 4-Methyl-2-oxopentanoate + CO2 in the cytosol. 2-Oxo-4-methyl-3-carboxypentanoate decarboxylation (EC 1.1.1.85), spontaneous (no gene).
- 3-Carboxy-2-hydroxy-4-methylpentanoate <-> 2-Isopropylmaleate + H2O in the cytosol. 3-isopropylmalate dehydratase (EC 4.2.1.33), encoded by WP_062067464.1 or (WP_062067461.1 and WP_062067464.1).
- L-Threonine -> 2-Oxobutanoate + Ammonium in the cytosol. L-threonine deaminase (EC 4.3.1.19), encoded by WP_062066202.1.
- 2-Oxobutanoate + H+ + Pyruvate -> (S)-2-Aceto-2-hydroxybutanoate + CO2 in the cytosol. 2-aceto-2-hydroxybutanoate synthase (EC 2.2.1.6), encoded by WP_062066326.1 and WP_062066330.1.
- (S)-2-Aceto-2-hydroxybutanoate + H+ + NADPH <-> (R)-2,3-Dihydroxy-3-methylpentanoate + NADP+ in the cytosol. Ketol-acid reductoisomerase (2-Acetolactate) (EC 1.1.1.86), encoded by WP_062066333.1.
- (R)-2,3-Dihydroxy-3-methylpentanoate -> (S)-3-Methyl-2-oxopentanoate + H2O in the cytosol. Dihydroxy-acid dehydratase (2,3-dihydroxy-3-methylpentanoate) (EC 4.2.1.9), encoded by WP_062064230.1 or WP_062065312.1.

Genes: WP_062064553.1, WP_062066326.1, WP_062066330.1, WP_021244053.1, WP_062063632.1, WP_062064230.1, WP_062065312.1, WP_062066204.1, WP_062067285.1, WP_062062505.1, WP_021246779.1, WP_062067464.1, WP_062067461.1, WP_062066345.1, WP_062066333.1, WP_062066202.1

Subsystem: Valine, leucine, and isoleucine metabolism